# RNA degradation - Yersinia alsatica
KEGG pathway yas03018
Organism: Yersinia alsatica (Prokaryotes > Bacteria > Enterobacteria > Yersinia)
Derived from the reference map by orthology, which does not show that the pathway is active here.
Class: Genetic Information Processing > Folding, sorting and degradation

The correct processing, quality control and turnover of cellular RNA molecules are critical to many aspects in the expression of genetic information. In eukaryotes, two major pathways of mRNA decay exist and both pathways are initiated by poly(A) shortening of the mRNA. In the 5' to 3' pathway, this is followed by decapping which then permits the 5' to 3' exonucleolytic degradation of transcripts. In the 3' to 5' pathway, the exosome, a large multisubunit complex, plays a key role. The exosome exists in archaeal cells, too. In bacteria, endoribonuclease E, a key enzyme involved in RNA decay and processing, organizes a protein complex called degradosome. RNase E or R interacts with the phosphate-dependent exoribonuclease polynucleotide phosphorylase, DEAD-box helicases, and additional factors in the RNA-degrading complex.

Genes:
* rppH (N0H69_07670): RNA pyrophosphohydrolase [K08311; EC 3.6.1.-]
* rne (N0H69_11835): ribonuclease E [K08300; EC 3.1.26.12]
* rhlB (N0H69_21095): ATP-dependent RNA helicase RhlB [K03732; EC 5.6.2.7]
* eno (N0H69_03985): phosphopyruvate hydratase [K01689; EC 4.2.1.11]
* pnp (N0H69_02320): polyribonucleotide nucleotidyltransferase [K00962; EC 2.7.7.8]
* rhlE (N0H69_17965): ATP-dependent RNA helicase RhlE [K11927; EC 5.6.2.7]
* rnr (N0H69_02050): ribonuclease R [K12573; EC 3.1.13.1]
* N0H69_02330: DEAD/DEAH family ATP-dependent RNA helicase [K05592; EC 5.6.2.7]
* recQ (N0H69_20890): ATP-dependent DNA helicase RecQ [K03654; EC 5.6.2.4]
* rho (N0H69_21085): transcription termination factor Rho [K03628]
* pfkA (N0H69_21480): 6-phosphofructokinase [K00850; EC 2.7.1.11]
* dnaK (N0H69_03330): molecular chaperone DnaK [K04043]
* groL (N0H69_01890): chaperonin GroEL [K04077; EC 5.6.1.7]
* hfq (N0H69_02015): RNA chaperone Hfq [K03666]
* ppk1 (N0H69_09050): polyphosphate kinase 1 [K00937; EC 2.7.4.1]
* pcnB (N0H69_03860): polynucleotide adenylyltransferase PcnB [K00970; EC 2.7.7.19]
